IMP biosynthesis via salvage pathway in Loigolactobacillus backii

Class: Purine metabolism. Proteins placed by automatic annotation (unreviewed entries).

Sub-pathway: IMP from hypoxanthine
Step 1 of 1: hypoxanthine phosphoribosyltransferase (EC 2.4.2.8). Genes: AYR53_00290 (A0A192H032)
  IMP + diphosphate = hypoxanthine + 5-phospho-alpha-D-ribose 1-diphosphate [RHEA:17973]
  GMP + diphosphate = guanine + 5-phospho-alpha-D-ribose 1-diphosphate [RHEA:25424]
